phaeogem Schizocladia ischiensis, a genome-scale metabolic model of Schizocladia ischiensis: subsystems with one or two reactions (part 2 of 11)

protocatechuate degradation II (ortho-cleavage pathway)
- H2O + (4,5-dihydro-5-oxofuran-2-yl)-acetate → H+ + 3-oxoadipate in the cytosol. 4-Carboxymethylbut-3-en-4-olide enol-lactonohydrolase, encoded by S_ischiensis_contig5_14256_1.

cellulose and hemicellulose degradation (cellulolosome)
- a feruloyl-polysaccharide + H2O → ferulate + a polysaccharide + H+ in the cytosol. 4-hydroxy-3-methoxycinnamoyl-sugar hydrolase, encoded by (S_ischiensis_contig89_20351_1) or (S_ischiensis_contig10_1239_1).
- a (1→4)-β-D-xylan + H2O → a (1->4)-β-D-xylan oligosaccharide in the cytosol. 1,4-beta-xylan xylanohydrolase, encoded by (S_ischiensis_contig92_20935_1) or (S_ischiensis_contig49_13930_1 and S_ischiensis_contig49_13929_1) or (S_ischiensis_contig19_5130_1).

tRNA splicing II
- a polycistronic tRNA precursor → a 5'-half-tRNA molecule with a 2',3'-cyclic phosphate end + a 3'-half-tRNA molecule with a 5'-OH end + a tRNA intron with a 2',3'-cyclic phosphate and a 5'-hydroxyl terminus in the cytosol. splicing endonuclease, encoded by (S_ischiensis_contig78_19105_1) or (S_ischiensis_contig3_9031_1) or (S_ischiensis_contig34_10569_1 and S_ischiensis_contig93_20999_1 and S_ischiensis_contig34_10570_1) or (S_ischiensis_contig53_15161_1).

fructose 2,6-bisphosphate biosynthesis
- H2O + β-D-fructose 2,6-bisphosphate → phosphate + β-D-fructofuranose 6-phosphate in the cytosol. 3.1.3.46-RXN, encoded by (S_ischiensis_contig53_15096_1) or (S_ischiensis_contig10_1503_1) or (S_ischiensis_contig39_11690_1) or (S_ischiensis_contig1_487_1) or (S_ischiensis_contig39_11691_1) or (S_ischiensis_contig87_20241_1) or (S_ischiensis_contig93_20996_1) or (S_ischiensis_contig15_3607_1) or (S_ischiensis_contig15_3606_1).
- β-D-fructofuranose 6-phosphate + ATP → H+ + β-D-fructose 2,6-bisphosphate + ADP in the cytosol. ATP:D-fructose-6-phosphate 2-phosphotransferase, encoded by (S_ischiensis_contig53_15096_1) or (S_ischiensis_contig10_1503_1) or (S_ischiensis_contig93_20996_1) or (S_ischiensis_contig39_11690_1) or (S_ischiensis_contig1_487_1) or (S_ischiensis_contig39_11691_1) or (S_ischiensis_contig15_3607_1) or (S_ischiensis_contig15_3606_1).

2-deoxy-D-glucose 6-phosphate degradation
- H2O + 2-deoxy-D-glucose 6-phosphate → 2-deoxy-D-glucose + phosphate in the cytosol. 2-deoxyglucose-6-phosphatase, encoded by (S_ischiensis_contig5_14113_1) or (S_ischiensis_contig10_1553_1) or (S_ischiensis_contig1_702_1) or (S_ischiensis_contig26_8013_1).

D-myo-inositol-5-phosphate metabolism
- a 1-phosphatidyl-1D-myo-inositol 4,5-bisphosphate + H2O → a 1,2-diacyl-sn-glycerol + D-myo-inositol (1,4,5)-trisphosphate + H+ in the cytosol. 1-phosphatidyl-1D-myo-inositol-4,5-bisphosphate inositoltrisphosphohydrolase, encoded by (S_ischiensis_contig33_10386_1) or (S_ischiensis_contig1_707_1) or (S_ischiensis_contig94_21008_1).
- 1-phosphatidyl-1D-myo-inositol 3,5-bisphosphate + H2O → a 1-phosphatidyl-1D-myo-inositol 5-phosphate + phosphate in the cytosol. RXN-10958, encoded by (S_ischiensis_contig56_15491_1) or (S_ischiensis_contig6_16719_1) or (S_ischiensis_contig59_16088_1) or (S_ischiensis_contig6_16217_1 and S_ischiensis_contig6_16220_1 and S_ischiensis_contig6_16218_1) or (S_ischiensis_contig65_17330_1) or (S_ischiensis_contig75_18875_1) or (S_ischiensis_contig14_3336_1) or (S_ischiensis_contig20_6037_1) or (S_ischiensis_contig6_16722_1) or (S_ischiensis_contig20_6038_1 and S_ischiensis_contig20_6037_1) or (S_ischiensis_contig20_6038_1) or (S_ischiensis_contig6_16217_1) or (S_ischiensis_contig11_2386_1) or (S_ischiensis_contig6_16724_1) or (S_ischiensis_contig69_17842_1) or (S_ischiensis_contig6_16220_1) or (S_ischiensis_contig46_13394_1) or (S_ischiensis_contig7_18019_1) or (S_ischiensis_contig90_20845_1) or (S_ischiensis_contig69_17824_1) or (S_ischiensis_contig6_16219_1).

protein N-glycosylation processing phase (yeast)
- Glc3Man9(GlcNAc)2-[protein] + H2O → Glc2Man9(GlcNAc)2-[protein] + β-D-glucopyranose in the cytosol. Glc3Man9NAc2 oligosaccharide glucosidase, encoded by (S_ischiensis_contig78_19112_1) or (S_ischiensis_contig44_13042_1) or (S_ischiensis_contig4_12081_1) or (S_ischiensis_contig4_12082_1) or (S_ischiensis_contig4_12082_1 and S_ischiensis_contig4_12081_1) or (S_ischiensis_contig19_5052_1 and S_ischiensis_contig26_8169_1 and S_ischiensis_contig26_8162_1).

protein N-glycosylation processing phase (plants and animals)
- Glc3Man9(GlcNAc)2-[protein] + H2O → Glc2Man9(GlcNAc)2-[protein] + β-D-glucopyranose in the cytosol. Glc3Man9NAc2 oligosaccharide glucosidase, encoded by (S_ischiensis_contig78_19112_1) or (S_ischiensis_contig44_13042_1) or (S_ischiensis_contig4_12081_1) or (S_ischiensis_contig4_12082_1) or (S_ischiensis_contig4_12082_1 and S_ischiensis_contig4_12081_1) or (S_ischiensis_contig19_5052_1 and S_ischiensis_contig26_8169_1 and S_ischiensis_contig26_8162_1).
- GlcMan9(GlcNAc)2-[protein] + H2O → Man8(GlcNAc)2-[protein] (isomer 8A1,2,3B1,2) + D-glucosyl-α(1→3)- α-D-mannose in the cytosol. endo-alpha-D-mannosidase, encoded by (S_ischiensis_contig73_18627_1) or (S_ischiensis_contig11_2217_1) or (S_ischiensis_contig37_11275_1).

chitin degradation III (Serratia)
- chitin + H2O → 2 a chitodextrin in the cytosol. (1->4)-2-acetamido-2-deoxy-beta-D-glucan glycanohydrolase, encoded by (S_ischiensis_contig46_13545_1) or (S_ischiensis_contig14_3258_1) or (S_ischiensis_contig42_12876_1) or (S_ischiensis_contig42_12875_1) or (S_ischiensis_contig31_9957_1) or (S_ischiensis_contig42_12875_1 and S_ischiensis_contig42_12876_1).

chitin degradation II (Vibrio)
- chitin + H2O → 2 a chitodextrin in the cytosol. (1->4)-2-acetamido-2-deoxy-beta-D-glucan glycanohydrolase, encoded by (S_ischiensis_contig46_13545_1) or (S_ischiensis_contig14_3258_1) or (S_ischiensis_contig42_12876_1) or (S_ischiensis_contig42_12875_1) or (S_ischiensis_contig31_9957_1) or (S_ischiensis_contig42_12875_1 and S_ischiensis_contig42_12876_1).

chitin degradation I (archaea)
- chitin + H2O → 2 a chitodextrin in the cytosol. (1->4)-2-acetamido-2-deoxy-beta-D-glucan glycanohydrolase, encoded by (S_ischiensis_contig46_13545_1) or (S_ischiensis_contig14_3258_1) or (S_ischiensis_contig42_12876_1) or (S_ischiensis_contig42_12875_1) or (S_ischiensis_contig31_9957_1) or (S_ischiensis_contig42_12875_1 and S_ischiensis_contig42_12876_1).
- D-glucosamine + ADP → D-glucosamine 6-phosphate + AMP + H+ in the cytosol. ADP-dependent N-acetyl-D-glucosamine kinase, encoded by S_ischiensis_contig64_17273_1.

(1,4)-beta-D-xylan degradation
- a (1→4)-β-D-xylan + H2O → a (1->4)-β-D-xylan oligosaccharide in the cytosol. 1,4-beta-xylan xylanohydrolase, encoded by (S_ischiensis_contig92_20935_1) or (S_ischiensis_contig49_13930_1 and S_ischiensis_contig49_13929_1) or (S_ischiensis_contig19_5130_1).
- a (1->4)-β-D-xylan oligosaccharide + H2O → β-D-xylopyranose in the cytosol. 1,4-beta-D-xylan xylohydrolase, encoded by (S_ischiensis_contig1_582_1) or (S_ischiensis_contig46_13519_1) or (S_ischiensis_contig37_11402_1) or (S_ischiensis_contig35_10846_1) or (S_ischiensis_contig11_2320_1) or (S_ischiensis_contig35_10847_1) or (S_ischiensis_contig17_4368_1 and S_ischiensis_contig17_4367_1 and S_ischiensis_contig1_929_1) or (S_ischiensis_contig34_10693_1 and S_ischiensis_contig45_13219_1) or (S_ischiensis_contig40_12309_1).

urate conversion to allantoin III
- (S)-5-hydroxyisourate + H2O → (S)-2-oxo-4-hydroxy-4-carboxy-5-ureidoimidazoline + H+ in the cytosol. 5-Hydroxyisourate amidohydrolase, encoded by S_ischiensis_contig1_694_1.
- H+ + (S)-2-oxo-4-hydroxy-4-carboxy-5-ureidoimidazoline → (S)-(+)-allantoin + CO2 in the cytosol. rxn04456, encoded by S_ischiensis_contig1_694_1.

urate conversion to allantoin II
- (S)-5-hydroxyisourate + H2O → (S)-2-oxo-4-hydroxy-4-carboxy-5-ureidoimidazoline + H+ in the cytosol. 5-Hydroxyisourate amidohydrolase, encoded by S_ischiensis_contig1_694_1.
- H+ + (S)-2-oxo-4-hydroxy-4-carboxy-5-ureidoimidazoline → (S)-(+)-allantoin + CO2 in the cytosol. rxn04456, encoded by S_ischiensis_contig1_694_1.

2-amino-3-carboxymuconate semialdehyde degradation to 2-hydroxypentadienoate
- H2O + (2Z,4E)-2-aminomuconate → (3E)-2-oxohex-3-enedioate + ammonium in the cytosol. 2-aminomuconate aminohydrolase, encoded by S_ischiensis_contig43_12971_1.
- 2-amino-3-carboxymuconate-6-semialdehyde + H+ → (2Z,4E)-2-amino-6-oxohexa-2,4-dienoate + CO2 in the cytosol. 2-Amino-3-carboxymuconate semialdehyde carboxy-lyase, encoded by S_ischiensis_contig11_2076_1.

2-amino-3-carboxymuconate semialdehyde degradation to glutaryl-CoA
- H2O + (2Z,4E)-2-aminomuconate → (3E)-2-oxohex-3-enedioate + ammonium in the cytosol. 2-aminomuconate aminohydrolase, encoded by S_ischiensis_contig43_12971_1.
- 2-amino-3-carboxymuconate-6-semialdehyde + H+ → (2Z,4E)-2-amino-6-oxohexa-2,4-dienoate + CO2 in the cytosol. 2-Amino-3-carboxymuconate semialdehyde carboxy-lyase, encoded by S_ischiensis_contig11_2076_1.

2-aminophenol degradation
- H2O + (2Z,4E)-2-aminomuconate → (3E)-2-oxohex-3-enedioate + ammonium in the cytosol. 2-aminomuconate aminohydrolase, encoded by S_ischiensis_contig43_12971_1.

arsenate detoxification III (mycothiol)
- ATP [cytosol] + arsenous acid [cytosol] + H2O [cytosol] → ADP [cytosol] + arsenous acid [extracellular] + phosphate [cytosol] + H+ [cytosol]. arsenite efflux via ATP hydrolysis, encoded by (S_ischiensis_contig33_10332_1 and S_ischiensis_contig10_1537_1) or (S_ischiensis_contig2_5262_1) or (S_ischiensis_contig1_85_1) or (S_ischiensis_contig10_1537_1) or (S_ischiensis_contig1_84_1).

arsenate detoxification II
- ATP [cytosol] + arsenous acid [cytosol] + H2O [cytosol] → ADP [cytosol] + arsenous acid [extracellular] + phosphate [cytosol] + H+ [cytosol]. arsenite efflux via ATP hydrolysis, encoded by (S_ischiensis_contig33_10332_1 and S_ischiensis_contig10_1537_1) or (S_ischiensis_contig2_5262_1) or (S_ischiensis_contig1_85_1) or (S_ischiensis_contig10_1537_1) or (S_ischiensis_contig1_84_1).

roxarsone degradation I
- ATP [cytosol] + arsenous acid [cytosol] + H2O [cytosol] → ADP [cytosol] + arsenous acid [extracellular] + phosphate [cytosol] + H+ [cytosol]. arsenite efflux via ATP hydrolysis, encoded by (S_ischiensis_contig33_10332_1 and S_ischiensis_contig10_1537_1) or (S_ischiensis_contig2_5262_1) or (S_ischiensis_contig1_85_1) or (S_ischiensis_contig10_1537_1) or (S_ischiensis_contig1_84_1).

coumarins biosynthesis (engineered)
- 4-coumarate + CoA + ATP → (E)-4-coumaroyl-CoA + AMP + diphosphate in the cytosol. 4-Coumarate:CoA ligase (AMP-forming), encoded by S_ischiensis_contig79_19149_1.
- trans-caffeate + CoA + ATP → (E)-caffeoyl-CoA + AMP + diphosphate in the cytosol. 3,4-Dihydroxy-trans-cinnamate:CoA ligase (AMP-forming), encoded by S_ischiensis_contig79_19149_1.

phaselate biosynthesis
- 4-coumarate + CoA + ATP → (E)-4-coumaroyl-CoA + AMP + diphosphate in the cytosol. 4-Coumarate:CoA ligase (AMP-forming), encoded by S_ischiensis_contig79_19149_1.

phenylpropanoid biosynthesis
- 4-coumarate + CoA + ATP → (E)-4-coumaroyl-CoA + AMP + diphosphate in the cytosol. 4-Coumarate:CoA ligase (AMP-forming), encoded by S_ischiensis_contig79_19149_1.

umbelliferone biosynthesis
- 4-coumarate + CoA + ATP → (E)-4-coumaroyl-CoA + AMP + diphosphate in the cytosol. 4-Coumarate:CoA ligase (AMP-forming), encoded by S_ischiensis_contig79_19149_1.

4-coumarate degradation (anaerobic)
- 4-coumarate + CoA + ATP → (E)-4-coumaroyl-CoA + AMP + diphosphate in the cytosol. 4-Coumarate:CoA ligase (AMP-forming), encoded by S_ischiensis_contig79_19149_1.

avenanthramide biosynthesis
- 4-coumarate + CoA + ATP → (E)-4-coumaroyl-CoA + AMP + diphosphate in the cytosol. 4-Coumarate:CoA ligase (AMP-forming), encoded by S_ischiensis_contig79_19149_1.

rosmarinic acid biosynthesis I
- 4-coumarate + CoA + ATP → (E)-4-coumaroyl-CoA + AMP + diphosphate in the cytosol. 4-Coumarate:CoA ligase (AMP-forming), encoded by S_ischiensis_contig79_19149_1.
- L-tyrosine + 2-oxoglutarate ⇌ 3-(4-hydroxyphenyl)pyruvate + L-glutamate in the cytosol. L-Tyrosine:2-oxoglutarate aminotransferase, encoded by (S_ischiensis_contig24_7459_1) or (S_ischiensis_contig39_11679_1) or (S_ischiensis_contig4_11894_1) or (S_ischiensis_contig1_353_1) or (S_ischiensis_contig38_11614_1) or (S_ischiensis_contig80_19842_1) or (S_ischiensis_contig4_11893_1) or (S_ischiensis_contig1_263_1) or (S_ischiensis_contig4_11894_1 and S_ischiensis_contig4_11893_1) or (S_ischiensis_contig73_18684_1) or (S_ischiensis_contig55_15483_1) or (S_ischiensis_contig18_4897_1 and S_ischiensis_contig6_16255_1).

6-gingerol analog biosynthesis (engineered)
- 4-coumarate + CoA + ATP → (E)-4-coumaroyl-CoA + AMP + diphosphate in the cytosol. 4-Coumarate:CoA ligase (AMP-forming), encoded by S_ischiensis_contig79_19149_1.

xanthohumol biosynthesis
- 4-coumarate + CoA + ATP → (E)-4-coumaroyl-CoA + AMP + diphosphate in the cytosol. 4-Coumarate:CoA ligase (AMP-forming), encoded by S_ischiensis_contig79_19149_1.
- 3 H+ + 3 malonyl-CoA + (E)-4-coumaroyl-CoA → naringenin chalcone + 3 CO2 + 4 CoA in the cytosol. rxn01178, encoded by (S_ischiensis_contig79_19195_1) or (S_ischiensis_contig37_11295_1) or (S_ischiensis_contig37_11295_1 and S_ischiensis_contig79_19195_1).

4-hydroxybenzoate biosynthesis III (plants)
- 4-coumarate + CoA + ATP → (E)-4-coumaroyl-CoA + AMP + diphosphate in the cytosol. 4-Coumarate:CoA ligase (AMP-forming), encoded by S_ischiensis_contig79_19149_1.

4-coumarate degradation (aerobic)
- 4-coumarate + CoA + ATP → (E)-4-coumaroyl-CoA + AMP + diphosphate in the cytosol. 4-Coumarate:CoA ligase (AMP-forming), encoded by S_ischiensis_contig79_19149_1.

curcuminoid biosynthesis
- 4-coumarate + CoA + ATP → (E)-4-coumaroyl-CoA + AMP + diphosphate in the cytosol. 4-Coumarate:CoA ligase (AMP-forming), encoded by S_ischiensis_contig79_19149_1.

4-hydroxy-4-methyl-L-glutamate biosynthesis
- 4-hydroxy-4-methyl-2-oxoglutarate ⇌ 2 pyruvate in the cytosol. 4-hydroxy-4-methyl-2-ketoglutarate aldolase, encoded by S_ischiensis_contig52_14966_1.

alginate degradation
- alginate → 4-deoxy-α-L-erythro-hex-4-enopyranuronate-β-D-mannuronate in the cytosol. alginase, encoded by (S_ischiensis_contig66_17488_1) or (S_ischiensis_contig19_4967_1) or (S_ischiensis_contig23_7008_1).

erythro-tetrahydrobiopterin biosynthesis I
- GTP + H2O → H+ + formate + 7,8-dihydroneopterin 3'-triphosphate in the cytosol. GTP 7,8-8,9-dihydrolase, encoded by S_ischiensis_contig74_18750_1.
- 7,8-dihydroneopterin 3'-triphosphate → (6R)-6-pyruvoyl-5,6,7,8-tetrahydropterin + triphosphate + H+ in the cytosol. 2-Amino-4-hydroxy-6-(erythro-1,2,3-trihydroxypropyl), encoded by S_ischiensis_contig3_9348_1.

threo-tetrahydrobiopterin biosynthesis
- GTP + H2O → H+ + formate + 7,8-dihydroneopterin 3'-triphosphate in the cytosol. GTP 7,8-8,9-dihydrolase, encoded by S_ischiensis_contig74_18750_1.
- 7,8-dihydroneopterin 3'-triphosphate → (6R)-6-pyruvoyl-5,6,7,8-tetrahydropterin + triphosphate + H+ in the cytosol. 2-Amino-4-hydroxy-6-(erythro-1,2,3-trihydroxypropyl), encoded by S_ischiensis_contig3_9348_1.

L-methionine salvage cycle II (plants)
- S-adenosyl-L-methionine → H+ + S-methyl-5'-thioadenosine + 1-aminocyclopropane-1-carboxylate in the cytosol. S-Adenosyl-L-methionine methylthioadenosine-lyase, encoded by (S_ischiensis_contig8_19409_1 and S_ischiensis_contig8_19408_1) or (S_ischiensis_contig8_19406_1 and S_ischiensis_contig8_19409_1 and S_ischiensis_contig8_19408_1).

ethylene biosynthesis I (plants)
- ATP + L-methionine + H2O → S-adenosyl-L-methionine + phosphate + diphosphate in the cytosol. ATP:L-methione S-adenosyltransferase, encoded by (S_ischiensis_contig2_5632_1) or (S_ischiensis_contig41_12637_1 and S_ischiensis_contig41_12638_1).
- S-adenosyl-L-methionine → H+ + S-methyl-5'-thioadenosine + 1-aminocyclopropane-1-carboxylate in the cytosol. S-Adenosyl-L-methionine methylthioadenosine-lyase, encoded by (S_ischiensis_contig8_19409_1 and S_ischiensis_contig8_19408_1) or (S_ischiensis_contig8_19406_1 and S_ischiensis_contig8_19409_1 and S_ischiensis_contig8_19408_1).

cob(II)yrinate a,c-diamide biosynthesis I (early cobalt insertion)
- sirohydrochlorin + Co2+ → cobalt-sirohydrochlorin + 2 H+ in the cytosol. sirohydrochlorin cobalt-lyase, encoded by S_ischiensis_contig31_10045_1.

2-amino-3-hydroxycyclopent-2-enone biosynthesis
- H+ + glycine + succinyl-CoA → CO2 + CoA + 5-aminolevulinate in the cytosol. Succinyl-CoA:glycine C-succinyl-transferase(decarboxylating), encoded by S_ischiensis_contig1_890_1.

S-methyl-5'-thioadenosine degradation II
- S-methyl-5'-thioadenosine + phosphate → adenine + S-methyl-5-thio-α-D-ribose 1-phosphate in the cytosol. 5'-Methylthioadenosine:orthophosphate, encoded by S_ischiensis_contig8_19539_1.

S-methyl-5'-thioadenosine degradation I
- S-methyl-5'-thioadenosine + H2O → 5-(methylsulfanyl)-D-ribose + adenine in the cytosol. Methylthioadenosine methylthioribohydrolase, encoded by (S_ischiensis_contig2_5316_1) or (S_ischiensis_contig58_15939_1).
- ATP + 5-(methylsulfanyl)-D-ribose → H+ + ADP + S-methyl-5-thio-α-D-ribose 1-phosphate in the cytosol. ATP:S5-methyl-5-thio-D-ribose 1-phosphotransferase, encoded by S_ischiensis_contig27_8381_1.

PWY-8140
- L-serine ⇌ D-serine in the cytosol. L-2-Amino-3-hydroxypropionic acid racemase, encoded by (S_ischiensis_contig47_13683_1) or (S_ischiensis_contig44_13199_1) or (S_ischiensis_contig6_16285_1) or (S_ischiensis_contig30_9775_1).

vancomycin resistance II
- L-serine ⇌ D-serine in the cytosol. L-2-Amino-3-hydroxypropionic acid racemase, encoded by (S_ischiensis_contig47_13683_1) or (S_ischiensis_contig44_13199_1) or (S_ischiensis_contig6_16285_1) or (S_ischiensis_contig30_9775_1).

S-methyl-5-thio-alpha-D-ribose 1-phosphate degradation II
- S-methyl-5-thio-α-D-ribose 1-phosphate ⇌ S-methyl-5-thio-D-ribulose 1-phosphate in the cytosol. 5-Methylthio-5-deoxy-D-ribose-1-phosphate ketol-isomerase, encoded by (S_ischiensis_contig27_8381_1) or (S_ischiensis_contig6_16321_1).

S-methyl-5-thio-alpha-D-ribose 1-phosphate degradation III
- S-methyl-5-thio-α-D-ribose 1-phosphate ⇌ S-methyl-5-thio-D-ribulose 1-phosphate in the cytosol. 5-Methylthio-5-deoxy-D-ribose-1-phosphate ketol-isomerase, encoded by (S_ischiensis_contig27_8381_1) or (S_ischiensis_contig6_16321_1).

diploterol and cycloartenol biosynthesis
- squalene → hop-22(29)-ene in the cytosol. squalene mutase (cyclizing), encoded by S_ischiensis_contig8_19529_1.
- squalene + H2O → hopan-22-ol in the cytosol. squalene mutase (cyclizing), encoded by S_ischiensis_contig8_19529_1.

hopanoid biosynthesis (bacteria)
- squalene → hop-22(29)-ene in the cytosol. squalene mutase (cyclizing), encoded by S_ischiensis_contig8_19529_1.
- squalene + H2O → hopan-22-ol in the cytosol. squalene mutase (cyclizing), encoded by S_ischiensis_contig8_19529_1.

patulin biosynthesis
- H+ + 6-methylsalicylate → CO2 + 3-methylphenol in the cytosol. 6-Methylsalicylate carboxy-lyase, encoded by S_ischiensis_contig11_2076_1.

superpathway of glycolysis and the Entner-Doudoroff pathway
- NADP+ + D-glucopyranose 6-phosphate → 6-phospho D-glucono-1,5-lactone + NADPH + H+ in the cytosol. D-Glucose-6-phosphate:NADP+ 1-oxoreductase, encoded by (S_ischiensis_contig3_9284_1) or (S_ischiensis_contig1_338_1) or (S_ischiensis_contig23_7313_1).
- 6-phospho D-glucono-1,5-lactone + H2O → H+ + D-gluconate 6-phosphate in the cytosol. 6-Phospho-D-glucono-1,5-lactone lactonohydrolase, encoded by (S_ischiensis_contig56_15521_1) or (S_ischiensis_contig97_21122_1).

8-amino-7-oxononanoate biosynthesis III
- H+ + pimeloyl-CoA + L-alanine → CO2 + CoA + (8S)-8-amino-7-oxononanoate in the cytosol. 6-Carboxyhexanoyl-CoA:L-alanine C-carboxyhexanoyltransferase, encoded by (S_ischiensis_contig1_890_1) or (S_ischiensis_contig6_16334_1) or (S_ischiensis_contig39_11736_1).

ethanol degradation III
- acetaldehyde + H2O + NAD+ → acetate + NADH + 2 H+ in the cytosol. Acetaldehyde:NAD+ oxidoreductase, encoded by (S_ischiensis_contig46_13437_1) or (S_ischiensis_contig46_13438_1) or (S_ischiensis_contig31_9859_1) or (S_ischiensis_contig21_6538_1 and S_ischiensis_contig21_6540_1) or (S_ischiensis_contig33_10277_1) or (S_ischiensis_contig3_8983_1) or (S_ischiensis_contig21_6539_1) or (S_ischiensis_contig46_13437_1 and S_ischiensis_contig46_13438_1) or (S_ischiensis_contig8_19718_1) or (S_ischiensis_contig11_2087_1) or (S_ischiensis_contig21_6538_1) or (S_ischiensis_contig21_6540_1) or (S_ischiensis_contig8_19717_1) or (S_ischiensis_contig12_2755_1 and S_ischiensis_contig62_17103_1) or (S_ischiensis_contig50_14727_1) or (S_ischiensis_contig85_20153_1) or (S_ischiensis_contig26_8081_1).
- CoA + acetate + ATP ⇌ acetyl-CoA + diphosphate + AMP in the cytosol. acetate-CoA ligase, encoded by (S_ischiensis_contig6_16530_1) or (S_ischiensis_contig23_6979_1) or (S_ischiensis_contig95_21079_1) or (S_ischiensis_contig5_14496_1).

PWY-8328
- CoA + acetate + ATP ⇌ acetyl-CoA + diphosphate + AMP in the cytosol. acetate-CoA ligase, encoded by (S_ischiensis_contig6_16530_1) or (S_ischiensis_contig23_6979_1) or (S_ischiensis_contig95_21079_1) or (S_ischiensis_contig5_14496_1).

acetate conversion to acetyl-CoA
- CoA + acetate + ATP ⇌ acetyl-CoA + diphosphate + AMP in the cytosol. acetate-CoA ligase, encoded by (S_ischiensis_contig6_16530_1) or (S_ischiensis_contig23_6979_1) or (S_ischiensis_contig95_21079_1) or (S_ischiensis_contig5_14496_1).

cis-genanyl-CoA degradation
- CoA + acetate + ATP ⇌ acetyl-CoA + diphosphate + AMP in the cytosol. acetate-CoA ligase, encoded by (S_ischiensis_contig6_16530_1) or (S_ischiensis_contig23_6979_1) or (S_ischiensis_contig95_21079_1) or (S_ischiensis_contig5_14496_1).

pyruvate fermentation to (R)-acetoin II
- H+ + 2 pyruvate → (S)-2-acetolactate + CO2 in the cytosol. (S)-2-acetolactate pyruvate-lyase (carboxylating), encoded by S_ischiensis_contig110_2419_1.

pyruvate fermentation to (S)-acetoin
- H+ + 2 pyruvate → (S)-2-acetolactate + CO2 in the cytosol. (S)-2-acetolactate pyruvate-lyase (carboxylating), encoded by S_ischiensis_contig110_2419_1.
- (S)-2-acetolactate + an oxidized electron carrier + H+ → diacetyl + CO2 + a reduced two electron carrier in the cytosol. RXN-6081, no gene assigned.

pyruvate fermentation to (R)-acetoin I
- H+ + 2 pyruvate → (S)-2-acetolactate + CO2 in the cytosol. (S)-2-acetolactate pyruvate-lyase (carboxylating), encoded by S_ischiensis_contig110_2419_1.
- (S)-2-acetolactate + an oxidized electron carrier + H+ → diacetyl + CO2 + a reduced two electron carrier in the cytosol. RXN-6081, no gene assigned.

pyruvate fermentation to butanol II (engineered)
- 2 acetyl-CoA ⇌ acetoacetyl-CoA + CoA in the cytosol. Acetyl-CoA:acetyl-CoA C-acetyltransferase, encoded by (S_ischiensis_contig54_15285_1) or (S_ischiensis_contig54_15215_1) or (S_ischiensis_contig19_4966_1) or (S_ischiensis_contig3_9077_1) or (S_ischiensis_contig23_7149_1) or (S_ischiensis_contig14_3169_1) or (S_ischiensis_contig20_6170_1).
- (S)-3-hydroxybutanoyl-CoA + NAD+ ⇌ acetoacetyl-CoA + NADH + H+ in the cytosol. 3-hydroxyacyl-CoA dehydrogenase, encoded by (S_ischiensis_contig13_3012_1) or (S_ischiensis_contig16_4060_1) or (S_ischiensis_contig4_12035_1) or (S_ischiensis_contig15_3821_1) or (S_ischiensis_contig19_4966_1) or (S_ischiensis_contig14_3169_1) or (S_ischiensis_contig37_11347_1) or (S_ischiensis_contig15_3853_1) or (S_ischiensis_contig29_8847_1) or (S_ischiensis_contig39_11715_1).

crotonate fermentation (to acetate and cyclohexane carboxylate)
- 2 acetyl-CoA ⇌ acetoacetyl-CoA + CoA in the cytosol. Acetyl-CoA:acetyl-CoA C-acetyltransferase, encoded by (S_ischiensis_contig54_15285_1) or (S_ischiensis_contig54_15215_1) or (S_ischiensis_contig19_4966_1) or (S_ischiensis_contig3_9077_1) or (S_ischiensis_contig23_7149_1) or (S_ischiensis_contig14_3169_1) or (S_ischiensis_contig20_6170_1).
- (S)-3-hydroxybutanoyl-CoA + NAD+ ⇌ acetoacetyl-CoA + NADH + H+ in the cytosol. 3-hydroxyacyl-CoA dehydrogenase, encoded by (S_ischiensis_contig13_3012_1) or (S_ischiensis_contig16_4060_1) or (S_ischiensis_contig4_12035_1) or (S_ischiensis_contig15_3821_1) or (S_ischiensis_contig19_4966_1) or (S_ischiensis_contig14_3169_1) or (S_ischiensis_contig37_11347_1) or (S_ischiensis_contig15_3853_1) or (S_ischiensis_contig29_8847_1) or (S_ischiensis_contig39_11715_1).

ketolysis
- 2 acetyl-CoA ⇌ acetoacetyl-CoA + CoA in the cytosol. Acetyl-CoA:acetyl-CoA C-acetyltransferase, encoded by (S_ischiensis_contig54_15285_1) or (S_ischiensis_contig54_15215_1) or (S_ischiensis_contig19_4966_1) or (S_ischiensis_contig3_9077_1) or (S_ischiensis_contig23_7149_1) or (S_ischiensis_contig14_3169_1) or (S_ischiensis_contig20_6170_1).

acetoacetate degradation (to acetyl CoA)
- 2 acetyl-CoA ⇌ acetoacetyl-CoA + CoA in the cytosol. Acetyl-CoA:acetyl-CoA C-acetyltransferase, encoded by (S_ischiensis_contig54_15285_1) or (S_ischiensis_contig54_15215_1) or (S_ischiensis_contig19_4966_1) or (S_ischiensis_contig3_9077_1) or (S_ischiensis_contig23_7149_1) or (S_ischiensis_contig14_3169_1) or (S_ischiensis_contig20_6170_1).

isopropanol biosynthesis (engineered)
- pyruvate + CoA + 2 an oxidized ferredoxin [iron-sulfur] cluster ⇌ acetyl-CoA + CO2 + 2 a reduced ferredoxin [iron-sulfur] cluster + H+ in the cytosol. pyruvate oxidoreductase, encoded by S_ischiensis_contig24_7327_1 and S_ischiensis_contig24_7328_1.
- 2 acetyl-CoA ⇌ acetoacetyl-CoA + CoA in the cytosol. Acetyl-CoA:acetyl-CoA C-acetyltransferase, encoded by (S_ischiensis_contig54_15285_1) or (S_ischiensis_contig54_15215_1) or (S_ischiensis_contig19_4966_1) or (S_ischiensis_contig3_9077_1) or (S_ischiensis_contig23_7149_1) or (S_ischiensis_contig14_3169_1) or (S_ischiensis_contig20_6170_1).

polyhydroxybutanoate biosynthesis
- 2 acetyl-CoA ⇌ acetoacetyl-CoA + CoA in the cytosol. Acetyl-CoA:acetyl-CoA C-acetyltransferase, encoded by (S_ischiensis_contig54_15285_1) or (S_ischiensis_contig54_15215_1) or (S_ischiensis_contig19_4966_1) or (S_ischiensis_contig3_9077_1) or (S_ischiensis_contig23_7149_1) or (S_ischiensis_contig14_3169_1) or (S_ischiensis_contig20_6170_1).

2-methylpropene degradation
- 2 acetyl-CoA ⇌ acetoacetyl-CoA + CoA in the cytosol. Acetyl-CoA:acetyl-CoA C-acetyltransferase, encoded by (S_ischiensis_contig54_15285_1) or (S_ischiensis_contig54_15215_1) or (S_ischiensis_contig19_4966_1) or (S_ischiensis_contig3_9077_1) or (S_ischiensis_contig23_7149_1) or (S_ischiensis_contig14_3169_1) or (S_ischiensis_contig20_6170_1).
- (S)-3-hydroxybutanoyl-CoA + NAD+ ⇌ acetoacetyl-CoA + NADH + H+ in the cytosol. 3-hydroxyacyl-CoA dehydrogenase, encoded by (S_ischiensis_contig13_3012_1) or (S_ischiensis_contig16_4060_1) or (S_ischiensis_contig4_12035_1) or (S_ischiensis_contig15_3821_1) or (S_ischiensis_contig19_4966_1) or (S_ischiensis_contig14_3169_1) or (S_ischiensis_contig37_11347_1) or (S_ischiensis_contig15_3853_1) or (S_ischiensis_contig29_8847_1) or (S_ischiensis_contig39_11715_1).

pyruvate fermentation to acetone
- pyruvate + CoA + 2 an oxidized ferredoxin [iron-sulfur] cluster ⇌ acetyl-CoA + CO2 + 2 a reduced ferredoxin [iron-sulfur] cluster + H+ in the cytosol. pyruvate oxidoreductase, encoded by S_ischiensis_contig24_7327_1 and S_ischiensis_contig24_7328_1.
- 2 acetyl-CoA ⇌ acetoacetyl-CoA + CoA in the cytosol. Acetyl-CoA:acetyl-CoA C-acetyltransferase, encoded by (S_ischiensis_contig54_15285_1) or (S_ischiensis_contig54_15215_1) or (S_ischiensis_contig19_4966_1) or (S_ischiensis_contig3_9077_1) or (S_ischiensis_contig23_7149_1) or (S_ischiensis_contig14_3169_1) or (S_ischiensis_contig20_6170_1).

methyl tert-butyl ether degradation
- 2 acetyl-CoA ⇌ acetoacetyl-CoA + CoA in the cytosol. Acetyl-CoA:acetyl-CoA C-acetyltransferase, encoded by (S_ischiensis_contig54_15285_1) or (S_ischiensis_contig54_15215_1) or (S_ischiensis_contig19_4966_1) or (S_ischiensis_contig3_9077_1) or (S_ischiensis_contig23_7149_1) or (S_ischiensis_contig14_3169_1) or (S_ischiensis_contig20_6170_1).
- (S)-3-hydroxybutanoyl-CoA + NAD+ ⇌ acetoacetyl-CoA + NADH + H+ in the cytosol. 3-hydroxyacyl-CoA dehydrogenase, encoded by (S_ischiensis_contig13_3012_1) or (S_ischiensis_contig16_4060_1) or (S_ischiensis_contig4_12035_1) or (S_ischiensis_contig15_3821_1) or (S_ischiensis_contig19_4966_1) or (S_ischiensis_contig14_3169_1) or (S_ischiensis_contig37_11347_1) or (S_ischiensis_contig15_3853_1) or (S_ischiensis_contig29_8847_1) or (S_ischiensis_contig39_11715_1).

L-lysine fermentation to acetate and butanoate
- 2 acetyl-CoA ⇌ acetoacetyl-CoA + CoA in the cytosol. Acetyl-CoA:acetyl-CoA C-acetyltransferase, encoded by (S_ischiensis_contig54_15285_1) or (S_ischiensis_contig54_15215_1) or (S_ischiensis_contig19_4966_1) or (S_ischiensis_contig3_9077_1) or (S_ischiensis_contig23_7149_1) or (S_ischiensis_contig14_3169_1) or (S_ischiensis_contig20_6170_1).
- phosphate + acetyl-CoA ⇌ acetyl phosphate + CoA in the cytosol. Acetyl-CoA:orthophosphate acetyltransferase, encoded by (S_ischiensis_contig28_8489_1) or (S_ischiensis_contig17_4366_1 and S_ischiensis_contig32_10116_1).

(R)- and (S)-3-hydroxybutanoate biosynthesis (engineered)
- 2 acetyl-CoA ⇌ acetoacetyl-CoA + CoA in the cytosol. Acetyl-CoA:acetyl-CoA C-acetyltransferase, encoded by (S_ischiensis_contig54_15285_1) or (S_ischiensis_contig54_15215_1) or (S_ischiensis_contig19_4966_1) or (S_ischiensis_contig3_9077_1) or (S_ischiensis_contig23_7149_1) or (S_ischiensis_contig14_3169_1) or (S_ischiensis_contig20_6170_1).
- (S)-3-hydroxybutanoyl-CoA + NAD+ ⇌ acetoacetyl-CoA + NADH + H+ in the cytosol. 3-hydroxyacyl-CoA dehydrogenase, encoded by (S_ischiensis_contig13_3012_1) or (S_ischiensis_contig16_4060_1) or (S_ischiensis_contig4_12035_1) or (S_ischiensis_contig15_3821_1) or (S_ischiensis_contig19_4966_1) or (S_ischiensis_contig14_3169_1) or (S_ischiensis_contig37_11347_1) or (S_ischiensis_contig15_3853_1) or (S_ischiensis_contig29_8847_1) or (S_ischiensis_contig39_11715_1).

glutaryl-CoA degradation
- 2 acetyl-CoA ⇌ acetoacetyl-CoA + CoA in the cytosol. Acetyl-CoA:acetyl-CoA C-acetyltransferase, encoded by (S_ischiensis_contig54_15285_1) or (S_ischiensis_contig54_15215_1) or (S_ischiensis_contig19_4966_1) or (S_ischiensis_contig3_9077_1) or (S_ischiensis_contig23_7149_1) or (S_ischiensis_contig14_3169_1) or (S_ischiensis_contig20_6170_1).
- (S)-3-hydroxybutanoyl-CoA + NAD+ ⇌ acetoacetyl-CoA + NADH + H+ in the cytosol. 3-hydroxyacyl-CoA dehydrogenase, encoded by (S_ischiensis_contig13_3012_1) or (S_ischiensis_contig16_4060_1) or (S_ischiensis_contig4_12035_1) or (S_ischiensis_contig15_3821_1) or (S_ischiensis_contig19_4966_1) or (S_ischiensis_contig14_3169_1) or (S_ischiensis_contig37_11347_1) or (S_ischiensis_contig15_3853_1) or (S_ischiensis_contig29_8847_1) or (S_ischiensis_contig39_11715_1).

jadomycin biosynthesis
- ATP + acetyl-CoA + hydrogencarbonate → ADP + phosphate + malonyl-CoA + H+ in the cytosol. Acetyl-CoA:carbon-dioxide ligase (ADP-forming), encoded by (S_ischiensis_contig36_10964_1) or (S_ischiensis_contig31_10053_1) or (S_ischiensis_contig110_2420_1) or (S_ischiensis_contig77_19046_1) or (S_ischiensis_contig14_3174_1) or (S_ischiensis_contig42_12891_1).

fatty acid biosynthesis initiation (type I)
- ATP + acetyl-CoA + hydrogencarbonate → ADP + phosphate + malonyl-CoA + H+ in the cytosol. Acetyl-CoA:carbon-dioxide ligase (ADP-forming), encoded by (S_ischiensis_contig36_10964_1) or (S_ischiensis_contig31_10053_1) or (S_ischiensis_contig110_2420_1) or (S_ischiensis_contig77_19046_1) or (S_ischiensis_contig14_3174_1) or (S_ischiensis_contig42_12891_1).

phosphate acquisition
- H2O + a phosphate monoester → an alcohol + phosphate in the cytosol. ACID-PHOSPHATASE-RXN, encoded by (S_ischiensis_contig54_15214_1) or (S_ischiensis_contig44_13121_1 and S_ischiensis_contig44_13122_1) or (S_ischiensis_contig36_11128_1) or (S_ischiensis_contig24_7378_1) or (S_ischiensis_contig52_14976_1) or (S_ischiensis_contig102_1745_1) or (S_ischiensis_contig6_16697_1) or (S_ischiensis_contig93_20957_1 and S_ischiensis_contig39_11741_1) or (S_ischiensis_contig37_11380_1) or (S_ischiensis_contig1_153_1) or (S_ischiensis_contig93_20957_1 and S_ischiensis_contig93_20959_1 and S_ischiensis_contig39_11740_1 and S_ischiensis_contig39_11741_1) or (S_ischiensis_contig8_19534_1) or (S_ischiensis_contig64_17237_1) or (S_ischiensis_contig9_20478_1) or (S_ischiensis_contig77_19027_1) or (S_ischiensis_contig31_9986_1) or (S_ischiensis_contig52_14975_1 and S_ischiensis_contig52_14976_1) or (S_ischiensis_contig44_13121_1) or (S_ischiensis_contig24_7377_1) or (S_ischiensis_contig60_16884_1 and S_ischiensis_contig31_10038_1) or (S_ischiensis_contig23_7098_1) or (S_ischiensis_contig93_20957_1) or (S_ischiensis_contig24_7377_1 and S_ischiensis_contig24_7378_1) or (S_ischiensis_contig37_11380_1 and S_ischiensis_contig56_15613_1).

L-cysteine biosynthesis I
- L-serine + acetyl-CoA → O-acetyl-L-serine + CoA in the cytosol. serine O-acetyltransferase, encoded by (S_ischiensis_contig3_9467_1) or (S_ischiensis_contig4_11990_1) or (S_ischiensis_contig4_12158_1) or (S_ischiensis_contig22_6559_1).
- hydrogen sulfide + O-acetyl-L-serine → L-cysteine + acetate + H+ in the cytosol. O3-Acetyl-L-serine acetate-lyase (adding hydrogen sulfide), encoded by (S_ischiensis_contig69_17831_1) or (S_ischiensis_contig20_5938_1) or (S_ischiensis_contig69_17887_1) or (S_ischiensis_contig17_4431_1) or (S_ischiensis_contig6_16283_1).

alkane biosynthesis I
- a long-chain fatty acid + a soluble [acyl-carrier protein] + ATP → a long-chain fatty acyl-[acyl-carrier protein] + AMP + diphosphate in the cytosol. acyl-ACP synthetase, encoded by S_ischiensis_contig22_6850_1.

mycobactin biosynthesis
- a long-chain fatty acid + a soluble [acyl-carrier protein] + ATP → a long-chain fatty acyl-[acyl-carrier protein] + AMP + diphosphate in the cytosol. acyl-ACP synthetase, encoded by S_ischiensis_contig22_6850_1.
- an [MbtD non-ribosomal peptide synthase] + malonyl-CoA → CoA + a malonyl-[MbtD non-ribosomal peptide synthase] in the cytosol. RXN185E-16, encoded by S_ischiensis_contig9_20388_1.

4-aminobenzoate biosynthesis II
- 4-amino-4-deoxychorismate → H+ + 4-aminobenzoate + pyruvate in the cytosol. 4-amino-4-deoxychorismate pyruvate-lyase, encoded by S_ischiensis_contig2_5831_1.

4-aminobenzoate biosynthesis
- chorismate + L-glutamine → 4-amino-4-deoxychorismate + L-glutamate in the cytosol. chorismate:L-glutamine aminotransferase, encoded by S_ischiensis_contig15_3494_1 and S_ischiensis_contig15_3493_1.
- 4-amino-4-deoxychorismate → H+ + 4-aminobenzoate + pyruvate in the cytosol. 4-amino-4-deoxychorismate pyruvate-lyase, encoded by S_ischiensis_contig2_5831_1.

purine deoxyribonucleosides degradation II
- 2'-deoxyadenosine + H2O + H+ → 2'-deoxyinosine + ammonium in the cytosol. adenosine deaminase, encoded by (S_ischiensis_contig15_3900_1) or (S_ischiensis_contig54_15193_1) or (S_ischiensis_contig57_15771_1) or (S_ischiensis_contig36_11065_1) or (S_ischiensis_contig42_12695_1) or (S_ischiensis_contig31_10037_1).

purine deoxyribonucleosides degradation I
- 2'-deoxyadenosine + H2O + H+ → 2'-deoxyinosine + ammonium in the cytosol. adenosine deaminase, encoded by (S_ischiensis_contig15_3900_1) or (S_ischiensis_contig54_15193_1) or (S_ischiensis_contig57_15771_1) or (S_ischiensis_contig36_11065_1) or (S_ischiensis_contig42_12695_1) or (S_ischiensis_contig31_10037_1).

adenine and adenosine salvage V
- adenosine + H2O + H+ → inosine + ammonium in the cytosol. adenosine deaminase, encoded by (S_ischiensis_contig57_15771_1) or (S_ischiensis_contig15_3900_1) or (S_ischiensis_contig54_15193_1) or (S_ischiensis_contig31_10037_1) or (S_ischiensis_contig42_12695_1) or (S_ischiensis_contig36_11065_1).

adenine and adenosine salvage III
- adenosine + H2O + H+ → inosine + ammonium in the cytosol. adenosine deaminase, encoded by (S_ischiensis_contig57_15771_1) or (S_ischiensis_contig15_3900_1) or (S_ischiensis_contig54_15193_1) or (S_ischiensis_contig31_10037_1) or (S_ischiensis_contig42_12695_1) or (S_ischiensis_contig36_11065_1).
- hypoxanthine + 5-phospho-α-D-ribose 1-diphosphate → IMP + diphosphate in the cytosol. IMP:pyrophosphate phosphoribosyltransferase, encoded by (S_ischiensis_contig68_17775_1) or (S_ischiensis_contig102_1731_1 and S_ischiensis_contig23_6973_1).